Protein glycosylation in Ursus maritimus

Class: Protein modification. Proteins placed by automatic annotation (unreviewed entries).

Member: alpha-1,3-mannosyl-glycoprotein 2-beta-N-acetylglucosaminyltransferase (EC 2.4.1.101). Genes: LOC103656381 (A0A384BHA6)
  N(4)-(alpha-D-Man-(1->3)-[alpha-D-Man-(1->3)-[alpha-D-Man-(1->6)]-alpha-D-Man-(1->6)]-beta-D-Man-(1->4)-beta-D-GlcNAc-(1->4)-beta-D-GlcNAc)-L-asparaginyl-[protein] (N-glucan mannose isomer 5A1,2) + UDP-N-acetyl-alpha-D-glucosamine = N(4)-{beta-D-GlcNAc-(1->2)-alpha-D-Man-(1->3)-[alpha-D-Man-(1->3)-[alpha-D-Man-(1->6)]-alpha-D-Man-(1->6)]-beta-D-Man-(1->4)-beta-D-GlcNAc-(1->4)-beta-D-GlcNAc}-L-asparaginyl-[protein] + UDP + H(+) [RHEA:11456]
Member: alpha-1,6-mannosyl-glycoprotein 2-beta-N-acetylglucosaminyltransferase (EC 2.4.1.143). Genes: MGAT2 (A0A384CCG6)
  an N(4)-{beta-D-GlcNAc-(1->2)-alpha-D-Man-(1->3)-[alpha-D-Man-(1->6)]-beta-D-Man-(1->4)-beta-D-GlcNAc-(1->4)-beta-D-GlcNAc}-L-asparaginyl-[protein] + UDP-N-acetyl-alpha-D-glucosamine = N(4)-{beta-D-GlcNAc-(1->2)-alpha-D-Man-(1->3)-[beta-D-GlcNAc-(1->2)-alpha-D-Man-(1->6)]-beta-D-Man-(1->4)-beta-D-GlcNAc-(1->4)-beta-D-GlcNAc}-L-asparaginyl-[protein] + UDP + H(+) [RHEA:12941]
Member: glycoprotein 6-alpha-L-fucosyltransferase (EC 2.4.1.68). Genes: FUT8 (A0A384CW43)
  N(4)-{beta-D-GlcNAc-(1->2)-alpha-D-Man-(1->3)-[beta-D-GlcNAc-(1->2)-alpha-D-Man-(1->6)]-beta-D-Man-(1->4)-beta-D-GlcNAc-(1->4)-beta-D-GlcNAc}-L-asparaginyl-[protein] + GDP-beta-L-fucose = an N(4)-{beta-D-GlcNAc-(1->2)-alpha-D-Man-(1->3)-[beta-D-GlcNAc-(1->2)-alpha-D-Man-(1->6)]-beta-D-Man-(1->4)-beta-D-GlcNAc-(1->4)-[alpha-L-Fuc-(1->6)]-beta-D-GlcNAc}-L-asparaginyl-[protein] + GDP + H(+) [RHEA:12985]
Member: UDP-N-acetylglucosamine--dolichyl-phosphate N-acetylglucosaminephosphotransferase (EC 2.7.8.15). Genes: DPAGT1 (A0A384C014)
  a di-trans,poly-cis-dolichyl phosphate + UDP-N-acetyl-alpha-D-glucosamine = an N-acetyl-alpha-D-glucosaminyl-diphospho-di-trans,poly-cis-dolichol + UMP [RHEA:13289]
Member: dolichyldiphosphatase (EC 3.6.1.43). Genes: DOLPP1 (A0A8M1FZR1)
  a di-trans,poly-cis-dolichyl diphosphate + H2O = a di-trans,poly-cis-dolichyl phosphate + phosphate + H(+) [RHEA:14385]
Member: N-acetylgalactosaminide beta-1,3-galactosyltransferase (EC 2.4.1.122). Genes: C1GALT1 (A0A8M1GZA8)
  an N-acetyl-alpha-D-galactosaminyl derivative + UDP-alpha-D-galactose = a beta-D-galactosyl-(1->3)-N-acetyl-alpha-D-galactosaminyl derivative + UDP + H(+) [RHEA:15621]
  a 3-O-[N-acetyl-alpha-D-galactosaminyl]-L-threonyl-[protein] + UDP-alpha-D-galactose = a 3-O-[beta-D-galactosyl-(1->3)-N-acetyl-alpha-D-galactosaminyl]-L-threonyl-[protein] + UDP + H(+) [RHEA:56196]
  a 3-O-[N-acetyl-alpha-D-galactosaminyl]-L-seryl-[protein] + UDP-alpha-D-galactose = a 3-O-[beta-D-galactosyl-(1->3)-N-acetyl-alpha-D-galactosaminyl]-L-seryl-[protein] + UDP + H(+) [RHEA:56200]
Member: N-acetylgalactosaminide beta-1,3-galactosyltransferase (EC 2.4.1.122). Genes: C1GALT1 (A0A384BPK0)
  an N-acetyl-alpha-D-galactosaminyl derivative + UDP-alpha-D-galactose = a beta-D-galactosyl-(1->3)-N-acetyl-alpha-D-galactosaminyl derivative + UDP + H(+) [RHEA:15621]
  a 3-O-[N-acetyl-alpha-D-galactosaminyl]-L-seryl-[protein] + UDP-alpha-D-galactose = a 3-O-[beta-D-galactosyl-(1->3)-N-acetyl-alpha-D-galactosaminyl]-L-seryl-[protein] + UDP + H(+) [RHEA:56200]
  a 3-O-[N-acetyl-alpha-D-galactosaminyl]-L-threonyl-[protein] + UDP-alpha-D-galactose = a 3-O-[beta-D-galactosyl-(1->3)-N-acetyl-alpha-D-galactosaminyl]-L-threonyl-[protein] + UDP + H(+) [RHEA:56196]
Member: alpha-1,6-mannosyl-glycoprotein 6-beta-N-acetylglucosaminyltransferase (EC 2.4.1.155). Genes: MGAT5B (A0A8M1GK72), MGAT5 (A0A8M1H0F0)
  N(4)-{beta-D-GlcNAc-(1->2)-[beta-D-GlcNAc-(1->4)]-alpha-D-Man-(1->3)-[beta-D-GlcNAc-(1->2)-alpha-D-Man-(1->6)]-beta-D-Man-(1->4)-beta-D-GlcNAc-(1->4)-beta-D-GlcNAc}-L-asparaginyl-[protein] + UDP-N-acetyl-alpha-D-glucosamine = N(4)-{beta-D-GlcNAc-(1->2)-[beta-D-GlcNAc-(1->4)]-alpha-D-Man-(1->3)-[beta-D-GlcNAc-(1->2)-[beta-D-GlcNAc-(1->6)]-alpha-D-Man-(1->6)]-beta-D-Man-(1->4)-beta-D-GlcNAc-(1->4)-beta-D-GlcNAc}-L-asparaginyl-[protein] + UDP + H(+) [RHEA:16921]
Member: dolichyl-phosphate-mannose--protein mannosyltransferase (EC 2.4.1.109). Genes: POMT1 (A0A8M1FZW7)
  a di-trans,poly-cis-dolichyl beta-D-mannosyl phosphate + L-seryl-[protein] = 3-O-(alpha-D-mannosyl)-L-seryl-[protein] + a di-trans,poly-cis-dolichyl phosphate + H(+) [RHEA:17377]
  a di-trans,poly-cis-dolichyl beta-D-mannosyl phosphate + L-threonyl-[protein] = 3-O-(alpha-D-mannosyl)-L-threonyl-[protein] + a di-trans,poly-cis-dolichyl phosphate + H(+) [RHEA:53396]
Member: N-acetyllactosamine synthase (EC 2.4.1.90); beta-N-acetylglucosaminylglycopeptide beta-1,4-galactosyltransferase (EC 2.4.1.38). Genes: B4GALT2 (A0A384CRS7), B4GALT4 (A0A384DHI2)
  N-acetyl-D-glucosamine + UDP-alpha-D-galactose = beta-D-galactosyl-(1->4)-N-acetyl-D-glucosamine + UDP + H(+) [RHEA:17745]
  an N-acetyl-beta-D-glucosaminyl derivative + UDP-alpha-D-galactose = a beta-D-galactosyl-(1->4)-N-acetyl-beta-D-glucosaminyl derivative + UDP + H(+) [RHEA:22932]
  a neolactoside IV(3)-beta-GlcNAc-nLc4Cer + UDP-alpha-D-galactose = a neolactoside nLc6Cer + UDP + H(+) [RHEA:62548]
  a beta-D-glucosylceramide + UDP-alpha-D-galactose = a beta-D-galactosyl-(1->4)-beta-D-glucosyl-(1<->1)-ceramide + UDP + H(+) [RHEA:62552]
Member: N-acetyllactosamine synthase (EC 2.4.1.90); beta-N-acetylglucosaminylglycopeptide beta-1,4-galactosyltransferase (EC 2.4.1.38). Genes: B4GALT1 (A0A384CF77)
  N-acetyl-D-glucosamine + UDP-alpha-D-galactose = beta-D-galactosyl-(1->4)-N-acetyl-D-glucosamine + UDP + H(+) [RHEA:17745]
  an N-acetyl-beta-D-glucosaminyl derivative + UDP-alpha-D-galactose = a beta-D-galactosyl-(1->4)-N-acetyl-beta-D-glucosaminyl derivative + UDP + H(+) [RHEA:22932]
  a beta-D-glucosylceramide + UDP-alpha-D-galactose = a beta-D-galactosyl-(1->4)-beta-D-glucosyl-(1<->1)-ceramide + UDP + H(+) [RHEA:62552]
  a neolactoside IV(3)-beta-GlcNAc-nLc4Cer + UDP-alpha-D-galactose = a neolactoside nLc6Cer + UDP + H(+) [RHEA:62548]
Member: N-acetyllactosamine synthase (EC 2.4.1.90); neolactotriaosylceramide beta-1,4-galactosyltransferase (EC 2.4.1.275); beta-N-acetylglucosaminylglycopeptide beta-1,4-galactosyltransferase (EC 2.4.1.38). Genes: B4GALT3 (A0A384CVT1)
  N-acetyl-D-glucosamine + UDP-alpha-D-galactose = beta-D-galactosyl-(1->4)-N-acetyl-D-glucosamine + UDP + H(+) [RHEA:17745]
  a beta-D-GlcNAc-(1->3)-beta-D-Gal-(1->4)-beta-D-Glc-(1<->1)-Cer(d18:1(4E)) + UDP-alpha-D-galactose = a neolactoside nLc4Cer(d18:1(4E)) + UDP + H(+) [RHEA:31499]
  an N-acetyl-beta-D-glucosaminyl derivative + UDP-alpha-D-galactose = a beta-D-galactosyl-(1->4)-N-acetyl-beta-D-glucosaminyl derivative + UDP + H(+) [RHEA:22932]
  a beta-D-glucosylceramide + UDP-alpha-D-galactose = a beta-D-galactosyl-(1->4)-beta-D-glucosyl-(1<->1)-ceramide + UDP + H(+) [RHEA:62552]
  a neolactoside IV(3)-beta-GlcNAc-nLc4Cer + UDP-alpha-D-galactose = a neolactoside nLc6Cer + UDP + H(+) [RHEA:62548]
Member: N-acetylglucosaminyl-proteoglycan 4-beta-glucuronosyltransferase (EC 2.4.1.225). Genes: EXT1 (A0A384BY43)
  3-O-{alpha-D-GlcNAc-[(1->4)-beta-D-GlcA-(1->4)-alpha-D-GlcNAc](n)-(1->4)-beta-D-GlcA-(1->3)-beta-D-Gal-(1->3)-beta-D-Gal-(1->4)-beta-D-Xyl}-L-seryl-[protein] + UDP-alpha-D-glucuronate = 3-O-{[(1->4)-beta-D-GlcA-(1->4)-alpha-D-GlcNAc](n+1)-(1->4)-beta-D-GlcA-(1->3)-beta-D-Gal-(1->3)-beta-D-Gal-(1->4)-beta-D-Xyl}-L-seryl-[protein] + UDP + H(+) [RHEA:20908]
Member: dolichyl-phosphate beta-D-mannosyltransferase (EC 2.4.1.83). Genes: DPM1 (A0A384CN11)
  a di-trans,poly-cis-dolichyl phosphate + GDP-alpha-D-mannose = a di-trans,poly-cis-dolichyl beta-D-mannosyl phosphate + GDP [RHEA:21184]
Member: dolichyl-diphosphooligosaccharide--protein glycotransferase (EC 2.4.99.18). Genes: STT3A (A0A384BV68), STT3B (A0A8M1GAZ9)
  a di-trans,poly-cis-dolichyl diphosphooligosaccharide + L-asparaginyl-[protein] = N(4)-(oligosaccharide-(1->4)-N-acetyl-beta-D-glucosaminyl-(1->4)-N-acetyl-beta-D-glucosaminyl)-L-asparaginyl-[protein] + a di-trans,poly-cis-dolichyl diphosphate + H(+) [RHEA:22980]
Member: galactosylgalactosylxylosylprotein 3-beta-glucuronosyltransferase (EC 2.4.1.135). Genes: B3GAT1 (A0A384BVL5), B3GAT3 (A0A8M1GK87), B3GAT2 (A0A8M1GWJ5)
  3-O-(beta-D-galactosyl-(1->3)-beta-D-galactosyl-(1->4)-beta-D-xylosyl)-L-seryl-[protein] + UDP-alpha-D-glucuronate = 3-O-(beta-D-GlcA-(1->3)-beta-D-Gal-(1->3)-beta-D-Gal-(1->4)-beta-D-Xyl)-L-seryl-[protein] + UDP + H(+) [RHEA:24168]
Member: GDP-Man:Man1GlcNAc2-PP-dolichol alpha-1,3-mannosyltransferase (EC 2.4.1.132); GDP-Man:Man2GlcNAc2-PP-dolichol alpha-1,6-mannosyltransferase (EC 2.4.1.257). Genes: ALG2 (A0A8M1FW53)
  a beta-D-Man-(1->4)-beta-D-GlcNAc-(1->4)-alpha-D-GlcNAc-diphospho-di-trans,poly-cis-dolichol + GDP-alpha-D-mannose = an alpha-D-Man-(1->3)-beta-D-Man-(1->4)-beta-D-GlcNAc-(1->4)-alpha-D-GlcNAc-diphospho-di-trans,poly-cis-dolichol + GDP + H(+) [RHEA:29515]
  an alpha-D-Man-(1->3)-beta-D-Man-(1->4)-beta-D-GlcNAc-(1->4)-alpha-D-GlcNAc-diphospho-di-trans,poly-cis-dolichol + GDP-alpha-D-mannose = an alpha-D-Man-(1->3)-[alpha-D-Man-(1->6)]-beta-D-Man-(1->4)-beta-D-GlcNAc-(1->4)-alpha-D-GlcNAc-diphospho-di-trans,poly-cis-dolichol + GDP + H(+) [RHEA:29519]
  an alpha-D-Man-(1->6)-beta-D-Man-(1->4)-beta-D-GlcNAc-(1->4)-alpha-D-GlcNAc-diphospho-di-trans,poly-cis-dolichol + GDP-alpha-D-mannose = an alpha-D-Man-(1->3)-[alpha-D-Man-(1->6)]-beta-D-Man-(1->4)-beta-D-GlcNAc-(1->4)-alpha-D-GlcNAc-diphospho-di-trans,poly-cis-dolichol + GDP + H(+) [RHEA:79027]
  a beta-D-Man-(1->4)-beta-D-GlcNAc-(1->4)-alpha-D-GlcNAc-diphospho-di-trans,poly-cis-dolichol + GDP-alpha-D-mannose = an alpha-D-Man-(1->6)-beta-D-Man-(1->4)-beta-D-GlcNAc-(1->4)-alpha-D-GlcNAc-diphospho-di-trans,poly-cis-dolichol + GDP + H(+) [RHEA:79023]
Member: GDP-Man:Man3GlcNAc2-PP-dolichol alpha-1,2-mannosyltransferase (EC 2.4.1.131). Genes: ALG11 (A0A384DDL2)
  an alpha-D-Man-(1->3)-[alpha-D-Man-(1->6)]-beta-D-Man-(1->4)-beta-D-GlcNAc-(1->4)-alpha-D-GlcNAc-diphospho-di-trans,poly-cis-dolichol + 2 GDP-alpha-D-mannose = an alpha-D-Man-(1->2)-alpha-D-Man-(1->2)-alpha-D-Man-(1->3)-[alpha-D-Man-(1->6)]-beta-D-Man-(1->4)-beta-D-GlcNAc-(1->4)-alpha-D-GlcNAc-diphospho-di-trans,poly-cis-dolichol + 2 GDP + 2 H(+) [RHEA:29523]
Member: dolichyl-P-Man:Man5GlcNAc2-PP-dolichol alpha-1,3-mannosyltransferase (EC 2.4.1.258). Genes: ALG3 (A0A384D955)
  an alpha-D-Man-(1->2)-alpha-D-Man-(1->2)-alpha-D-Man-(1->3)-[alpha-D-Man-(1->6)]-beta-D-Man-(1->4)-beta-D-GlcNAc-(1->4)-alpha-D-GlcNAc-diphospho-di-trans,poly-cis-dolichol + a di-trans,poly-cis-dolichyl beta-D-mannosyl phosphate = an alpha-D-Man-(1->2)-alpha-D-Man-(1->2)-alpha-D-Man-(1->3)-[alpha-D-Man-(1->3)-alpha-D-Man-(1->6)]-beta-D-Man-(1->4)-beta-D-GlcNAc-(1->4)-alpha-D-GlcNAc-diphospho-di-trans,poly-cis-dolichol + a di-trans,poly-cis-dolichyl phosphate + H(+) [RHEA:29527]
Member: dolichyl-P-Man:Man7GlcNAc2-PP-dolichol alpha-1,6-mannosyltransferase (EC 2.4.1.260). Genes: ALG12 (A0A8M1GDE8)
  an alpha-D-Man-(1->2)-alpha-D-Man-(1->2)-alpha-D-Man-(1->3)-[alpha-D-Man-(1->2)-alpha-D-Man-(1->3)-alpha-D-Man-(1->6)]-beta-D-Man-(1->4)-beta-D-GlcNAc-(1->4)-alpha-D-GlcNAc-diphospho-di-trans,poly-cis-dolichol + a di-trans,poly-cis-dolichyl beta-D-mannosyl phosphate = an alpha-D-Man-(1->2)-alpha-D-Man-(1->2)-alpha-D-Man-(1->3)-[alpha-D-Man-(1->2)-alpha-D-Man-(1->3)-[alpha-D-Man-(1->6)]-alpha-D-Man-(1->6)]-beta-D-Man-(1->4)-beta-D-GlcNAc-(1->4)-alpha-D-GlcNAc-diphospho-di-trans,poly-cis-dolichol + a di-trans,poly-cis-dolichyl phosphate + H(+) [RHEA:29535]
Member: dolichyl-P-Glc:Man9GlcNAc2-PP-dolichol alpha-1,3-glucosyltransferase (EC 2.4.1.267). Genes: ALG6 (A0A384C2B9)
  an alpha-D-Man-(1->2)-alpha-D-Man-(1->2)-alpha-D-Man-(1->3)-[alpha-D-Man-(1->2)-alpha-D-Man-(1->3)-[alpha-D-Man-(1->2)-alpha-D-Man-(1->6)]-alpha-D-Man-(1->6)]-beta-D-Man-(1->4)-beta-D-GlcNAc-(1->4)-alpha-D-GlcNAc-diphospho-di-trans,poly-cis-dolichol + a di-trans,poly-cis-dolichyl beta-D-glucosyl phosphate = an alpha-D-Glc-(1->3)-alpha-D-Man-(1->2)-alpha-D-Man-(1->2)-alpha-D-Man-(1->3)-[alpha-D-Man-(1->2)-alpha-D-Man-(1->3)-[alpha-D-Man-(1->2)-alpha-D-Man-(1->6)]-alpha-D-Man-(1->6)]-beta-D-Man-(1->4)-beta-D-GlcNAc-(1->4)-alpha-D-GlcNAc-diphospho-di-trans,poly-cis-dolichol + a di-trans,poly-cis-dolichyl phosphate + H(+) [RHEA:30635]
Member: glucosylceramide beta-1,4-galactosyltransferase (EC 2.4.1.274). Genes: B4GALT6 (A0A384C459), B4GALT5 (A0A8M1GI06)
  a beta-D-glucosyl-(1<->1')-N-acylsphing-4-enine + UDP-alpha-D-galactose = a beta-D-Gal-(1->4)-beta-D-Glc-(1<->1)-Cer(d18:1(4E)) + UDP + H(+) [RHEA:31495]
Member: protein O-mannose beta-1,4-N-acetylglucosaminyltransferase (EC 2.4.1.312). Genes: POMGNT2 (A0A8M1GDR0)
  3-O-(alpha-D-mannosyl)-L-threonyl-[protein] + UDP-N-acetyl-alpha-D-glucosamine = 3-O-(N-acetyl-beta-D-glucosaminyl-(1->4)-alpha-D-mannosyl)-L-threonyl-[protein] + UDP + H(+) [RHEA:37663]
Member. Genes: B4GAT1 (A0A384DKE8)
  3-O-[beta-D-Xyl-(1->4)-Rib-ol-P-Rib-ol-P-3-beta-D-GalNAc-(1->3)-beta-D-GlcNAc-(1->4)-(O-6-P-alpha-D-Man)]-Thr-[protein] + UDP-alpha-D-glucuronate = 3-O-[beta-D-GlcA-(1->3)-beta-D-Xyl-(1->4)-Rib-ol-P-Rib-ol-P-3-beta-D-GalNAc-(1->3)-beta-D-GlcNAc-(1->4)-(O-6-P-alpha-D-Man)]-Thr-[protein] + UDP + H(+) [RHEA:46860]
Member. Genes: LOC103657240 (A0A384BJV5), LOC103679837 (A0A8M1GL66)
  a ganglioside GM1 + GDP-beta-L-fucose = a ganglioside Fuc-GM1 + GDP + H(+) [RHEA:48292]
Member: type 1 galactoside alpha-(1,2)-fucosyltransferase (EC 2.4.1.69); type 2 galactoside alpha-(1,2)-fucosyltransferase (EC 2.4.1.344). Genes: LOC103657242 (A0A384BKU2)
  a ganglioside GM1 + GDP-beta-L-fucose = a ganglioside Fuc-GM1 + GDP + H(+) [RHEA:48292]
  a beta-D-Gal-(1->3)-beta-D-GlcNAc-(1->3)-beta-D-Gal-(1->4)-beta-D-Glc-(1<->1')-Cer(d18:1(4E)) + GDP-beta-L-fucose = alpha-L-fucosyl-(1->2)- beta-D-galactosyl-(1->3)-N-acetyl-beta-D-glucosaminyl-(1->3)-beta-D-galactosyl-(1->4)-beta-D-glucosyl-(1<->1')-N-acylsphing-4-enine + GDP + H(+) [RHEA:32175]
  a neolactoside nLc4Cer(d18:1(4E)) + GDP-beta-L-fucose = a neolactoside IV(2)-alpha-Fuc-nLc4Cer(d18:1(4E)) + GDP + H(+) [RHEA:48304]
  beta-D-galactosyl-(1->3)-N-acetyl-D-galactosamine + GDP-beta-L-fucose = alpha-L-fucosyl-(1->2)-beta-D-galactosyl-(1->3)-N-acetyl-D-galactosamine + GDP + H(+) [RHEA:62964]
  a beta-D-galactosyl-(1->4)-N-acetyl-beta-D-glucosaminyl derivative + GDP-beta-L-fucose = an alpha-L-Fuc-(1->2)-beta-D-Gal-(1->4)-beta-D-GlcNAc derivative + GDP + H(+) [RHEA:50668]
  a ganglioside GA1 + GDP-beta-L-fucose = a ganglioside Fuc-GA1 + GDP + H(+) [RHEA:48320]
  a beta-D-galactosyl-(1->3)-N-acetyl-beta-D-glucosaminyl derivative + GDP-beta-L-fucose = an alpha-L-Fuc-(1->2)-beta-D-Gal-(1->3)-beta-D-GlcNAc derivative + GDP + H(+) [RHEA:50664]
  a neolactoside nLc4Cer + GDP-beta-L-fucose = a neolactoside IV(2)-alpha-Fuc-nLc4Cer + GDP + H(+) [RHEA:48800]
  a lactoside III(4)-a-Fuc-Lc4Cer + GDP-beta-L-fucose = a lactoside IV(2),III(4)-a-[Fuc]2-Lc4Cer + GDP + H(+) [RHEA:62616]
  Lc4Cer + GDP-beta-L-fucose = alpha-L-fucosyl-(1->2)-beta-D-galactosyl-(1->3)-N-acetyl-beta-D-glucosaminyl-(1->3)-beta-D-galactosyl-(1->4)-beta-D-glucosyl-(1<->1')-ceramide + GDP + H(+) [RHEA:48792]
  a globoside GalGb4Cer (d18:1(4E)) + GDP-beta-L-fucose = a globoside Globo-H (d18:1(4E)) + GDP + H(+) [RHEA:42044]
  a ganglioside GD1b + GDP-beta-L-fucose = a ganglioside Fuc-GD1b + GDP + H(+) [RHEA:48324]
  a ganglioside GM1 (d18:1(4E)) + GDP-beta-L-fucose = a ganglioside Fuc-GM1 (d18:1(4E)) + GDP + H(+) [RHEA:42040]
Member: type 1 galactoside alpha-(1,2)-fucosyltransferase (EC 2.4.1.69); type 2 galactoside alpha-(1,2)-fucosyltransferase (EC 2.4.1.344). Genes: FUT1 (A0A8M1G3K1)
  a ganglioside GM1 + GDP-beta-L-fucose = a ganglioside Fuc-GM1 + GDP + H(+) [RHEA:48292]
  a neolactoside nLc4Cer(d18:1(4E)) + GDP-beta-L-fucose = a neolactoside IV(2)-alpha-Fuc-nLc4Cer(d18:1(4E)) + GDP + H(+) [RHEA:48304]
  beta-D-galactosyl-(1->3)-N-acetyl-D-galactosamine + GDP-beta-L-fucose = alpha-L-fucosyl-(1->2)-beta-D-galactosyl-(1->3)-N-acetyl-D-galactosamine + GDP + H(+) [RHEA:62964]
  a ganglioside GA1 + GDP-beta-L-fucose = a ganglioside Fuc-GA1 + GDP + H(+) [RHEA:48320]
  a beta-D-Gal-(1->3)-beta-D-GlcNAc-(1->3)-beta-D-Gal-(1->4)-beta-D-Glc-(1<->1')-Cer(d18:1(4E)) + GDP-beta-L-fucose = alpha-L-fucosyl-(1->2)- beta-D-galactosyl-(1->3)-N-acetyl-beta-D-glucosaminyl-(1->3)-beta-D-galactosyl-(1->4)-beta-D-glucosyl-(1<->1')-N-acylsphing-4-enine + GDP + H(+) [RHEA:32175]
  a beta-D-galactosyl-(1->4)-N-acetyl-beta-D-glucosaminyl derivative + GDP-beta-L-fucose = an alpha-L-Fuc-(1->2)-beta-D-Gal-(1->4)-beta-D-GlcNAc derivative + GDP + H(+) [RHEA:50668]
Member: type 2 galactoside alpha-(1,2)-fucosyltransferase (EC 2.4.1.344); type 1 galactoside alpha-(1,2)-fucosyltransferase (EC 2.4.1.69). Genes: FUT1 (A0A384BJK4)
  a ganglioside GM1 + GDP-beta-L-fucose = a ganglioside Fuc-GM1 + GDP + H(+) [RHEA:48292]
  beta-D-galactosyl-(1->3)-N-acetyl-D-galactosamine + GDP-beta-L-fucose = alpha-L-fucosyl-(1->2)-beta-D-galactosyl-(1->3)-N-acetyl-D-galactosamine + GDP + H(+) [RHEA:62964]
  a beta-D-galactosyl-(1->4)-N-acetyl-beta-D-glucosaminyl derivative + GDP-beta-L-fucose = an alpha-L-Fuc-(1->2)-beta-D-Gal-(1->4)-beta-D-GlcNAc derivative + GDP + H(+) [RHEA:50668]
  a beta-D-Gal-(1->3)-beta-D-GlcNAc-(1->3)-beta-D-Gal-(1->4)-beta-D-Glc-(1<->1')-Cer(d18:1(4E)) + GDP-beta-L-fucose = alpha-L-fucosyl-(1->2)- beta-D-galactosyl-(1->3)-N-acetyl-beta-D-glucosaminyl-(1->3)-beta-D-galactosyl-(1->4)-beta-D-glucosyl-(1<->1')-N-acylsphing-4-enine + GDP + H(+) [RHEA:32175]
  a neolactoside nLc4Cer(d18:1(4E)) + GDP-beta-L-fucose = a neolactoside IV(2)-alpha-Fuc-nLc4Cer(d18:1(4E)) + GDP + H(+) [RHEA:48304]
  a ganglioside GA1 + GDP-beta-L-fucose = a ganglioside Fuc-GA1 + GDP + H(+) [RHEA:48320]
Member: polypeptide N-acetylgalactosaminyltransferase (EC 2.4.1.41). Genes: GALNT3 (A0A384BSR6), GALNT4 (A0A384BTJ2), GALNT11 (A0A384BX46), GALNTL6 (A0A384D872), GALNT12 (A0A384DHF8), GALNT9 (A0A8M1F318), GALNT14 (A0A8M1F9W4), GALNT7 (A0A8M1FG71), GALNT2 (A0A8M1FHC6), GALNT10 (A0A8M1FSG5), GALNT17 (A0A8M1G5L6), GALNT15 (A0A8M1GD11), GALNT6 (A0A8M1GRQ2), GALNT16 (A0A8M1GSB7)
  L-threonyl-[protein] + UDP-N-acetyl-alpha-D-galactosamine = a 3-O-[N-acetyl-alpha-D-galactosaminyl]-L-threonyl-[protein] + UDP + H(+) [RHEA:52424]
  L-seryl-[protein] + UDP-N-acetyl-alpha-D-galactosamine = a 3-O-[N-acetyl-alpha-D-galactosaminyl]-L-seryl-[protein] + UDP + H(+) [RHEA:23956]
Member: ditrans,polycis-polyprenyl diphosphate synthase [(2E,6E)-farnesyl diphosphate specific] (EC 2.5.1.87). Genes: NUS1 (A0A384C3P9)
  n isopentenyl diphosphate + (2E,6E)-farnesyl diphosphate = a di-trans,poly-cis-polyprenyl diphosphate + n diphosphate [RHEA:53008]
Member: dolichyl-phosphate-mannose--protein mannosyltransferase (EC 2.4.1.109). Genes: POMT1 (A0A8M1FXC9), POMT2 (A0A8M1GP97)
  a di-trans,poly-cis-dolichyl beta-D-mannosyl phosphate + L-threonyl-[protein] = 3-O-(alpha-D-mannosyl)-L-threonyl-[protein] + a di-trans,poly-cis-dolichyl phosphate + H(+) [RHEA:53396]
  a di-trans,poly-cis-dolichyl beta-D-mannosyl phosphate + L-seryl-[protein] = 3-O-(alpha-D-mannosyl)-L-seryl-[protein] + a di-trans,poly-cis-dolichyl phosphate + H(+) [RHEA:17377]
Member: D-ribitol-5-phosphate cytidylyltransferase (EC 2.7.7.40). Genes: CRPPA (A0A8M1GZ60)
  D-ribose 5-phosphate + CTP + H(+) = CDP-D-ribose + diphosphate [RHEA:53872]
  D-ribitol 5-phosphate + CTP + H(+) = CDP-L-ribitol + diphosphate [RHEA:12456]
  D-ribulose 5-phosphate + CTP + H(+) = CDP-D-ribulose + diphosphate [RHEA:53612]
Member. Genes: POMGNT1 (A0A8M1FLS8)
  3-O-(alpha-D-mannosyl)-L-threonyl-[protein] + UDP-N-acetyl-alpha-D-glucosamine = 3-O-(N-acetyl-beta-D-glucosaminyl-(1->2)-alpha-D-mannosyl)-L-threonyl-[protein] + UDP + H(+) [RHEA:54128]
Member. Genes: LOC103675249 (A0A8M1FXU0)
  an N-acetyl-alpha-neuraminyl-(2->3)-beta-D-galactosyl-(1->4)-N-acetyl-beta-D-glucosaminyl derivative + GDP-beta-L-fucose = an alpha-Neu5Ac-(2->3)-beta-D-Gal-(1->4)-[alpha-L-Fuc-(1->3)]-beta-D-GlcNAc derivative + GDP + H(+) [RHEA:56076]
Member: 4-galactosyl-N-acetylglucosaminide 3-alpha-L-fucosyltransferase (EC 2.4.1.152). Genes: LOC103681699 (A0A8M1FLI0)
  an N-acetyl-alpha-neuraminyl-(2->3)-beta-D-galactosyl-(1->4)-N-acetyl-beta-D-glucosaminyl derivative + GDP-beta-L-fucose = an alpha-Neu5Ac-(2->3)-beta-D-Gal-(1->4)-[alpha-L-Fuc-(1->3)]-beta-D-GlcNAc derivative + GDP + H(+) [RHEA:56076]
  a beta-D-galactosyl-(1->4)-N-acetyl-beta-D-glucosaminyl derivative + GDP-beta-L-fucose = a beta-D-galactosyl-(1->4)-[alpha-L-fucosyl-(1->3)]-N-acetyl-beta-D-glucosaminyl derivative + GDP + H(+) [RHEA:14257]
Member: 4-galactosyl-N-acetylglucosaminide 3-alpha-L-fucosyltransferase (EC 2.4.1.152). Genes: FUT9 (A0A384D8G6)
  an N-acetyl-alpha-neuraminyl-(2->3)-beta-D-galactosyl-(1->4)-N-acetyl-beta-D-glucosaminyl derivative + GDP-beta-L-fucose = an alpha-Neu5Ac-(2->3)-beta-D-Gal-(1->4)-[alpha-L-Fuc-(1->3)]-beta-D-GlcNAc derivative + GDP + H(+) [RHEA:56076]
  a beta-D-galactosyl-(1->4)-N-acetyl-beta-D-glucosaminyl derivative + GDP-beta-L-fucose = a beta-D-galactosyl-(1->4)-[alpha-L-fucosyl-(1->3)]-N-acetyl-beta-D-glucosaminyl derivative + GDP + H(+) [RHEA:14257]
  a neolactoside nLc4Cer + GDP-beta-L-fucose = a neolactoside III(3)-alpha-Fuc-nLc4Cer + GDP + H(+) [RHEA:48376]
  an alpha-Neu5Ac-(2->3)-beta-D-Gal-(1->4)-beta-D-GlcNAc-(1->3)-beta-D-Gal-(1->4)-beta-D-GlcNAc derivative + GDP-beta-L-fucose = an alpha-Neu5Ac-(2->3)-beta-D-Gal-(1->4)-beta-D-GlcNAc-(1->3)-beta-D-Gal-(1->4)-[alpha-L-Fuc-(1->3)]-beta-D-GlcNAc derivative + GDP + H(+) [RHEA:68044]
  alpha-N-glycoloylneuraminosyl-(2->3)-beta-D-galactosyl-(1->4)-N-acetyl-beta-D-glucosaminyl-(1->3)-beta-D-galactosyl-(1->4)-N-acetyl-beta-D-glucosaminyl-(1->3)-beta-D-galactosyl-(1->4)-beta-D-glucosyl-(1<->1')-ceramide + GDP-beta-L-fucose = alpha-N-glycoloylneuraminosyl-(2->3)-beta-D-galactosyl-(1->4)-N-acetyl-beta-D-glucosaminyl-(1->3)-beta-D-galactosyl-(1->4)-[alpha-L-fucosyl-(1->3)]-N-acetyl-beta-D-glucosaminyl-(1->3)-beta-D-galactosyl-(1->4)-beta-D-glucosyl-(1<->1')-ceramide + GDP + H(+) [RHEA:48388]
  beta-D-Gal-(1->4)-beta-D-GlcNAc-(1->3)-beta-D-Gal-(1->4)-D-Glc + GDP-beta-L-fucose = beta-D-Gal-(1->4)-[alpha-L-Fuc-(1->3)]-beta-D-GlcNAc-(1->3)-beta-D-Gal-(1->4)-D-Glc + GDP + H(+) [RHEA:77187]
  an alpha-L-Fuc-(1->2)-beta-D-Gal-(1->4)-beta-D-GlcNAc derivative + GDP-beta-L-fucose = an alpha-L-Fuc-(1->2)-beta-D-Gal-(1->4)-[alpha-L-Fuc-(1->3)]-beta-D-GlcNAc derivative + GDP + H(+) [RHEA:77191]
  alpha-D-galactosyl-(1->3)-beta-D-galactosyl-(1->4)-N-acetyl-beta-D-glucosaminyl-(1->3)-beta-D-galactosyl-(1->4)-beta-D-glucosyl-(1<->1')-ceramide + GDP-beta-L-fucose = a neolactoside IV(3)-alpha-Gal,III(3)-alpha-Fuc-nLc4Cer + GDP + H(+) [RHEA:48380]
Member: 4-galactosyl-N-acetylglucosaminide 3-alpha-L-fucosyltransferase (EC 2.4.1.152). Genes: FUT4 (A0A8M1FVS3)
  an N-acetyl-alpha-neuraminyl-(2->3)-beta-D-galactosyl-(1->4)-N-acetyl-beta-D-glucosaminyl derivative + GDP-beta-L-fucose = an alpha-Neu5Ac-(2->3)-beta-D-Gal-(1->4)-[alpha-L-Fuc-(1->3)]-beta-D-GlcNAc derivative + GDP + H(+) [RHEA:56076]
  a beta-D-galactosyl-(1->4)-N-acetyl-beta-D-glucosaminyl derivative + GDP-beta-L-fucose = a beta-D-galactosyl-(1->4)-[alpha-L-fucosyl-(1->3)]-N-acetyl-beta-D-glucosaminyl derivative + GDP + H(+) [RHEA:14257]
  an alpha-Neu5Ac-(2->3)-beta-D-Gal-(1->4)-beta-D-GlcNAc-(1->3)-beta-D-Gal-(1->4)-beta-D-GlcNAc derivative + GDP-beta-L-fucose = an alpha-Neu5Ac-(2->3)-beta-D-Gal-(1->4)-beta-D-GlcNAc-(1->3)-beta-D-Gal-(1->4)-[alpha-L-Fuc-(1->3)]-beta-D-GlcNAc derivative + GDP + H(+) [RHEA:68044]
  an alpha-Neu5Ac-(2->3)-beta-D-Gal-(1->4)-beta-D-GlcNAc6S derivative + GDP-beta-L-fucose = an alpha-Neu5Ac-(2->3)-beta-D-Gal-(1->4)-[alpha-L-Fuc-(1->3)]-beta-D-GlcNAc6S derivative + GDP + H(+) [RHEA:62004]
Member: EGF-domain serine glucosyltransferase (EC 2.4.1.376); EGF-domain serine xylosyltransferase (EC 2.4.2.63). Genes: POGLUT3 (A0A8M1FV15)
  L-seryl-[EGF-like domain protein] + UDP-alpha-D-glucose = 3-O-(beta-D-glucosyl)-L-seryl-[EGF-like domain protein] + UDP + H(+) [RHEA:58116]
  L-seryl-[EGF-like domain protein] + UDP-alpha-D-xylose = 3-O-(beta-D-xylosyl)-L-seryl-[EGF-like domain protein] + UDP + H(+) [RHEA:62016]
Member. Genes: UGGT1 (A0A8M1F365), UGGT2 (A0A8M1F8V6)
  N(4)-(alpha-D-Man-(1->2)-alpha-D-Man-(1->2)-alpha-D-Man-(1->3)-[alpha-D-Man-(1->2)-alpha-D-Man-(1->3)-[alpha-D-Man-(1->2)-alpha-D-Man-(1->6)]-alpha-D-Man-(1->6)]-beta-D-Man-(1->4)-beta-D-GlcNAc-(1->4)-beta-D-GlcNAc)-L-asparaginyl-[protein] (N-glucan mannose isomer 9A1,2,3B1,2,3) + UDP-alpha-D-glucose = N(4)-(alpha-D-Glc-(1->3)-alpha-D-Man-(1->2)-alpha-D-Man-(1->2)-alpha-D-Man-(1->3)-[alpha-D-Man-(1->2)-alpha-D-Man-(1->3)-[alpha-D-Man-(1->2)-alpha-D-Man-(1->6)]-alpha-D-Man-(1->6)]-beta-D-Man-(1->4)-beta-D-GlcNAc-(1->4)-beta-D-GlcNAc)-L-asparaginyl-[protein] + UDP + H(+) [RHEA:61304]
Member: EGF-domain serine xylosyltransferase (EC 2.4.2.63); EGF-domain serine glucosyltransferase (EC 2.4.1.376). Genes: POGLUT2 (A0A384BKV3)
  L-seryl-[EGF-like domain protein] + UDP-alpha-D-xylose = 3-O-(beta-D-xylosyl)-L-seryl-[EGF-like domain protein] + UDP + H(+) [RHEA:62016]
  L-seryl-[EGF-like domain protein] + UDP-alpha-D-glucose = 3-O-(beta-D-glucosyl)-L-seryl-[EGF-like domain protein] + UDP + H(+) [RHEA:58116]
Member: peptide-O-fucosyltransferase (EC 2.4.1.221). Genes: FUT10 (A0A384DQT3), FUT11 (A0A8M1F9Y0)
  L-seryl-[protein] + GDP-beta-L-fucose = 3-O-(alpha-L-fucosyl)-L-seryl-[protein] + GDP + H(+) [RHEA:63644]
  L-threonyl-[protein] + GDP-beta-L-fucose = 3-O-(alpha-L-fucosyl)-L-threonyl-[protein] + GDP + H(+) [RHEA:70491]
Member: peptide-O-fucosyltransferase (EC 2.4.1.221). Genes: POFUT1 (A0A8M1GEI9)
  L-threonyl-[protein] + GDP-beta-L-fucose = 3-O-(alpha-L-fucosyl)-L-threonyl-[protein] + GDP + H(+) [RHEA:70491]
  L-seryl-[protein] + GDP-beta-L-fucose = 3-O-(alpha-L-fucosyl)-L-seryl-[protein] + GDP + H(+) [RHEA:63644]
Member: polyprenal reductase (EC 1.3.1.94); 3-oxo-5alpha-steroid 4-dehydrogenase (NADP(+)) (EC 1.3.1.22). Genes: SRD5A3 (A0A8M1FCV0)
  a di-trans,poly-cis-dolichal + NADP(+) = a di-trans,poly-cis-polyprenal + NADPH + H(+) [RHEA:80727]
  androst-4-ene-3,17-dione + NADPH + H(+) = 5alpha-androstan-3,17-dione + NADP(+) [RHEA:50816]
  17beta-hydroxy-5alpha-androstan-3-one + NADP(+) = testosterone + NADPH + H(+) [RHEA:50820]
  a 3-oxo-5alpha-steroid + NADP(+) = a 3-oxo-Delta(4)-steroid + NADPH + H(+) [RHEA:54384]
Other members. Genes: TMTC2 (A0A384BGV9), GALNT8 (A0A384BGX4), LOC103657308 (A0A384BK55), TMTC3 (A0A384BTI6), GALNT5 (A0A384BU72), OSTC (A0A384BYG9), GALNT1 (A0A384C3Q9), DDOST (A0A384CEJ3), DPM3 (A0A384CJ13), GALNT17 (A0A384CPN4), DPM2 (A0A384CR47), POGLUT1 (A0A384DHG3), DAD1 (A0A384DPN0), OGT (A0A384DUA2), B4GALT7 (A0A8M1F9U7), TMTC4 (A0A8M1FE31), GALNT7 (A0A8M1FK45), RPN1 (A0A8M1FQF1), ALG9 (A0A8M1FUX7), ALG8 (A0A8M1FV70), MAGT1 (A0A8M1FW23), RPN2 (A0A8M1GEY5), GALNT18 (A0A8M1GII1), TMTC1 (A0A8M1GR83), TUSC3 (A0A8M1GU54), GALNT13 (A0A8M1GYD0)
